Organism: Arabidopsis lyrata
Source: AlyrataCyc enzyme list, placed on PMN pathways by enzyme name (computationally predicted pathway/genome database)

Reactions in order:
1. L-phenylalanine => trans-cinnamate + ammonium (EC 4.3.1.25, 4.3.1.24)
   enzyme: phenylalanine ammonia-lyase, encoded by AL6G13850, AL3G21670, AL5G34170, AL4G33370
2. H+ + trans-cinnamate + dioxygen + NADPH => H2O + NADP+ + 4-coumarate (EC 1.14.13.11)
   enzyme: cinnamate 4-hydroxylase, encoded by AL4G25370
3. H+ + 4-coumarate + NADPH + dioxygen => trans-caffeate + H2O + NADP+ (EC 1.14.14.96)
   enzyme: 4-coumarte,NADPH:oxygen oxidoreductase (3-hydroxylating), encoded by AL4G38830
4. trans-caffeate + coenzyme A + ATP => (E)-caffeoyl-CoA + AMP + diphosphate (EC 6.2.1.12)
   no enzyme is linked to this step in the database
5. S-adenosyl-L-methionine + (E)-caffeoyl-CoA => H+ + feruloyl-CoA + S-adenosyl-L-homocysteine (EC 2.1.1.104)
   enzyme: caffeoyl-CoA O-methyltransferase, encoded by AL7G17330, AL7G26750, AL2G26940, AL5G44620, AL2G26930, AL5G44610, AL1G40220
6. S-adenosyl-L-methionine + trans-caffeate => H+ + ferulate + S-adenosyl-L-homocysteine (EC 2.1.1.68)
   enzyme: caffeate O-methyltransferase, encoded by AL7G25000, AL7G24850, AL7G26750, AL2G14170, AL8G29370, AL1G57870, AL8G29310
   follows step 3
7. ferulate + ATP + coenzyme A => feruloyl-CoA + AMP + diphosphate (EC 6.2.1.34)
   no enzyme is linked to this step in the database
8. feruloyl-CoA + tyramine => H+ + N-feruloyltyramine + coenzyme A (EC 2.3.1.110)
   no enzyme is linked to this step in the database
   follows step 5
9. oleoyl-CoA + H2O => H+ + oleate + coenzyme A (EC 3.1.2.2)
   no enzyme is linked to this step in the database
10. oleate + dioxygen + a reduced [NADPH-hemoprotein reductase] => 18-hydroxyoleate + an oxidized [NADPH-hemoprotein reductase] + H2O (EC 1.14.14.80)
   no enzyme is linked to this step in the database
11. 18-hydroxyoleate + NADP+ => 18-oxo-oleate + NADPH + H+ (EC 1.1.1)
   enzyme: 18-hydroxyoleate dehydrogenase, encoded by AL5G37330, AL2G32720, AL417U10020, AL8G26270, AL8G26240, AL8G26250, AL1G23920
12. 18-oxo-oleate + NADP+ + H2O => α,ω-9Z-octadecenedioate + NADPH + 2 H+ (EC 1.2.1)
   no enzyme is linked to this step in the database
13. α,ω-9Z-octadecenedioate + coenzyme A + ATP => ω-carboxy-(9Z)-octadec-9-enoyl-CoA + diphosphate + AMP (EC 6.2.1.3)
   no enzyme is linked to this step in the database
14. palmitoyl-CoA + H2O => H+ + palmitate + coenzyme A (EC 3.1.2.2)
   enzyme: palmitoyl-CoA thioesterase, encoded by AL6G52960, AL4G25620, AL8G21130, AL1G10650, AL1G10210, AL6G43750
15. palmitate + dioxygen + a reduced [NADPH-hemoprotein reductase] => 16-hydroxypalmitate + an oxidized [NADPH-hemoprotein reductase] + H2O (EC 1.14.14.80)
   no enzyme is linked to this step in the database
16. 16-hydroxypalmitate + coenzyme A + ATP => 16-hydroxypalmitoyl-CoA + diphosphate + AMP (EC 6.2.1.3)
   no enzyme is linked to this step in the database
17. docosanoyl-CoA + NADPH + dioxygen + H+ => 22-hydroxy-docosanoyl-CoA + NADP+ + H2O (EC 1.14.13)
   no enzyme is linked to this step in the database
18. 22-hydroxy-docosanoyl-CoA + NADP+ => 22-oxo-docosanoyl-CoA + NADPH + H+ (EC 1.1.1)
   no enzyme is linked to this step in the database
19. 22-oxo-docosanoyl-CoA + NADP+ + H2O => 22-carboxy-docosanoyl-CoA + NADPH + 2 H+ (EC 1.2.1)
   no enzyme is linked to this step in the database

Genes (32): AL6G13850, AL3G21670, AL5G34170, AL4G33370, AL4G25370, AL4G38830, AL7G17330, AL7G26750, AL2G26940, AL5G44620, AL2G26930, AL5G44610, AL1G40220, AL7G25000, AL7G24850, AL2G14170, AL8G29370, AL1G57870, AL8G29310, AL5G37330, AL2G32720, AL417U10020, AL8G26270, AL8G26240, AL8G26250, AL1G23920, AL6G52960, AL4G25620, AL8G21130, AL1G10650, AL1G10210, AL6G43750

This is the pathway suberin monomers biosynthesis

Identifier: PWY-1121
Pathway class: Metabolic Clusters; Plant Cell Structures
Linked pathways: docosanoyl-CoA -> very long chain fatty acid biosynthesis II; palmitoyl-CoA -> palmitate biosynthesis II (bacteria and plants); oleoyl-CoA -> oleate biosynthesis I (plants); L-phenylalanine -> L-phenylalanine biosynthesis II
Evidence in the reference record: experimental
References: PMID 19525321

Summary (from the reference record of this pathway):
Suberin is a polymeric plant cell wall constituent mainly found in the epidermal tissues of underground plant parts. Suberin consists of two domains, a polyaromatic and a polyaliphatic domain. The polyaromatics are predominately located within the primary cell wall, and the polyaliphatics are located between the primary cell wall and the plasmalemma. The two domains are supposed to be cross-linked. The exact qualitative and quantitative composition of suberin monomers varies in different species. The major monomers found in the potato tuber polyaliphatics are ω-hydroxyacids (mainly 18-hydroxyoleate) and α,ω-diacids (mainly octadecenedioate). The monomers of the polyaromatics are hydroxycinnamic acids and derivatives. N-feruloyltyramine is a major aromatic monomer found in suberized potato tubers. In addition to the aromatics and aliphatics components, glycerol has been reported a major suberin component in potato. The role of glycerol is proposed to interlink aliphatic monomers, and possibly also to link polyaliphatics to polyaromatics, during suberin polymer assembly. The polymerization step of aromatic monomers has been shown to involve a peroxidase reaction. Note that the biosynthesis of suberin aliphatic monomers shares the same upstream reactions with cutin biosynthesis, and the biosynthesis of aromatics shares the same upstream reactions with lignin biosynthesis. Although both suberin and cutin contain aliphatic monomers, suberin differs from cutin by the chain length of aliphatic monomers, which can range from C16 to C32. The pathway depicted here represents the biosynthesis of the major suberin monomers, namely 18-hydroxyoleate, octadecenedioate, and N-feruloyltyramine, characterized in potato, as well as very long chain aliphatic monomers found in many plants.
